Organism: Streptomyces caatingaensis. Proteins placed by automatic annotation (unreviewed entries).

Sub-pathway: UMP from uracil
Step 1 of 1: uracil phosphoribosyltransferase (EC 2.4.2.9). Genes: upp (AC230_10820, A0A0K9XH89)
  UMP + diphosphate = 5-phospho-alpha-D-ribose 1-diphosphate + uracil [RHEA:13017]

Pathway: UMP biosynthesis via salvage pathway (pyrimidine metabolism) in Streptomyces caatingaensis.
